Gluconeogenesis in Deinococcus indicus

Class: Carbohydrate biosynthesis. Proteins placed by automatic annotation (unreviewed entries).

Member: pyruvate, water dikinase (EC 2.7.9.2). Genes: CBQ26_03655 (A0A246BP18)
  pyruvate + ATP + H2O = phosphoenolpyruvate + AMP + phosphate + 2 H(+) [RHEA:11364]
Member: glucose-6-phosphate isomerase (EC 5.3.1.9). Genes: pgi (CBQ26_03665, A0A246BNZ9)
  alpha-D-glucose 6-phosphate = beta-D-fructose 6-phosphate [RHEA:11816]
Member: triose-phosphate isomerase (EC 5.3.1.1). Genes: tpiA (CBQ26_06205, A0A246BQ93)
  D-glyceraldehyde 3-phosphate = dihydroxyacetone phosphate [RHEA:18585]
Member: phosphoenolpyruvate carboxykinase (ATP) (EC 4.1.1.49). Genes: pckA (CBQ26_06825, A0A246BQJ9)
  oxaloacetate + ATP = phosphoenolpyruvate + ADP + CO2 [RHEA:18617]
